Cell wall organisation > cell wall proteins > hydroxyproline-rich glycoprotein activities > arabinogalactan-protein activities > Xylogen-type arabinogalactan protein (XYP/XYLP)
Carpinus fangiana, MapMan bin assignment (PLAZA 5.0)

Identifier: 21.4.1.1.4
Parent bin: Cell wall organisation > cell wall proteins > hydroxyproline-rich glycoprotein activities > arabinogalactan-protein activities

Genes assigned to this bin (6):
- Cfa006168
- Cfa010703
- Cfa010252
- Cfa015923
- Cfa005629
- Cfa009610
